Cyanoamino acid metabolism - Tepidiforma bonchosmolovskayae
KEGG pathway tbh00460
Organism: Tepidiforma bonchosmolovskayae (Prokaryotes > Bacteria > Chloroflexota > Tepidiforma)
Genes are placed on KEGG's reference pathway by orthology. The organism may not use every step.
Class: Metabolism > Metabolism of other amino acids

Reactions:
Dhurrin => (S)-4-Hydroxymandelonitrile. Dhurrin + H2O <=> (S)-4-Hydroxymandelonitrile + beta-D-Glucose (R10035, EC 3.2.1.21). Catalysed by beta-glucosidase: Tbon_02590.
Glycine <=> L-Serine. 5,10-Methylenetetrahydrofolate + Glycine + H2O <=> Tetrahydrofolate + L-Serine (R00945, EC 2.1.2.1). Catalysed by glycine hydroxymethyltransferase: Tbon_04535.
Prunasin => Mandelonitrile. Prunasin + H2O <=> Mandelonitrile + D-Glucose (R02558, EC 3.2.1.21). Catalysed by beta-glucosidase: Tbon_02590.
Amygdalin => Prunasin. Prunasin + D-Glucose <=> Amygdalin + H2O (R02985, EC 3.2.1.21). Catalysed by beta-glucosidase: Tbon_02590.
Lotaustralin => (2R)-2-Hydroxy-2-methylbutanenitrile. Lotaustralin + H2O <=> (2R)-2-Hydroxy-2-methylbutanenitrile + beta-D-Glucose (R10039, EC 3.2.1.21). Catalysed by beta-glucosidase: Tbon_02590.
Linamarin => Acetone cyanohydrin. Linamarin + H2O <=> Acetone cyanohydrin + beta-D-Glucose (R10040, EC 3.2.1.21). Catalysed by beta-glucosidase: Tbon_02590.
